L-phenylalanine biosynthesis in Paenarthrobacter aurescens TC1

Class: Amino-acid biosynthesis. Proteins placed by automatic annotation (unreviewed entries).

Sub-pathway: phenylpyruvate from prephenate
Step 1 of 1: prephenate dehydratase (EC 4.2.1.51). Genes: pheA (AAur_0101, A1R118), AAur_3627 (A1RAQ3)
  prephenate + H(+) = 3-phenylpyruvate + CO2 + H2O [RHEA:21648]
